# Protein biosynthesis > translation initiation > Pre-Initiation Complex (PIC) module > eIF2 Met-tRNA binding factor activity > eIF2-alpha kinase regulator (GCN20)

Organism: Quercus lobata
Source: MapMan bin assignment (PLAZA 5.0)

Genes assigned to this bin (1):
- QL02p029270

Identifier: 17.4.1.2.7
Parent bin: Protein biosynthesis > translation initiation > Pre-Initiation Complex (PIC) module > eIF2 Met-tRNA binding factor activity
